One subsystem of EMBL GEMs Sphingomonas mali NBRC 15500, a genome-scale metabolic model of Sphingomonas mali NBRC 15500: 81 reactions and 47 genes.
The model file names no subsystems; reactions are grouped by the subsystem or pathway that their identifiers have in BiGG, VMH, KEGG or MetaCyc, so a group may be only a fragment of its pathway.

reaction | equation | compartment | EC | gene rule | PMID
Adenylate kinase | AMP + ATP <-> 2 ADP | cytosol | 2.7.4.3 | WP_066816125.1 | -
Adentylate kinase (GTP) | AMP + GTP <-> ADP + GDP | cytosol | 2.7.4.4 | WP_066816125.1 | -
Adenylate cyclase | ATP -> CAMP + Diphosphate | cytosol | 4.6.1.1 | - | -
3',5'-cyclic-nucleotide phosphodiesterase | CAMP + H2O -> AMP + H+ | cytosol | 3.1.4.53 | WP_066816652.1 or WP_066827148.1 | -
AMP nucleosidase | AMP + H2O -> Adenine + Alpha-D-Ribose 5-phosphate | cytosol | 3.2.2.4 | WP_066821701.1 | -
Adenine phosphoribosyltransferase | Adenine + 5-Phospho-alpha-D-ribose 1-diphosphate -> AMP + Diphosphate | cytosol | 2.4.2.8 | WP_066825444.1 | -
Purine-nucleoside phosphorylase (Adenosine) | Adenosine + Phosphate <-> Adenine + Alpha-D-Ribose 1-phosphate | cytosol | 2.4.2.1 | WP_066827101.1 | -
Pyrimidine-nucleoside phosphorylase (uracil) | Phosphate + Uridine <-> Alpha-D-Ribose 1-phosphate + Uracil | cytosol | 2.4.2.3 | - | -
Deoxyuridine phosphorylase | Deoxyuridine + Phosphate <-> 2-Deoxy-D-ribose 1-phosphate + Uracil | cytosol | 2.4.2.4 | - | -
Purine-nucleoside phosphorylase (Deoxyinosine) | Deoxyinosine + Phosphate <-> 2-Deoxy-D-ribose 1-phosphate + Hypoxanthine | cytosol | 2.4.2.4 | - | -
Hypoxanthine dehydrogenase | H2O + Hypoxanthine + NAD+ -> H+ + NADH + Xanthine | cytosol | 1.17.1.4 | WP_066824674.1 or WP_066826988.1 or WP_066826989.1 or WP_084250282.1 or (WP_066816333.1 and WP_066824554.1 and WP_066826878.1) | -
Xanthine dehydrogenase | H2O + NAD+ + Xanthine -> H+ + NADH + Urate | cytosol | 1.17.1.4 | WP_066824674.1 or WP_066826988.1 or WP_066826989.1 or WP_084250282.1 or (WP_066816333.1 and WP_066824554.1 and WP_066826878.1) | -
Pyrimidine oxygenase | H+ + NADH + O2 + Uracil -> NAD+ + Ureidoacrylate peracid | cytosol | - | WP_066819934.1 and WP_066825231.1 | -
Peroxyureidoacrylate hydrolase | H2O + Ureidoacrylate peracid -> Carbamate + H+ + Peroxyaminoacrylate | cytosol | 3.5.1.110 | WP_066819662.1 | -
Carbamate deaminase | Carbamate + 2 H+ -> CO2 + Ammonium | cytosol | 4.2.1.104 | none (spontaneous) | -
Peroxyaminoacrylate reductase | NADH + Peroxyaminoacrylate -> 3-Aminoacrylate + H2O + NAD+ | cytosol | - | WP_066819664.1 | -
3-aminoacrylate hydrolase | 3-Aminoacrylate + H+ + H2O -> Malonate semialdehyde + Ammonium | cytosol | 3.5.1.- | WP_066819666.1 | -
ATP amine hydrolysis (spontaneous) | ATP + H+ + H2O -> ITP + Ammonium | cytosol | 3.5.4.18 | none (spontaneous) | -
Adentylate kinase (ITP) | AMP + ITP <-> ADP + IDP | cytosol | - | WP_066816125.1 | -
Nucleoside triphosphate pyrophosphorylase (itp) | H2O + ITP -> H+ + IMP + Diphosphate | cytosol | 3.6.1.8 | WP_066827313.1 | -
5'-nucleotidase (IMP) | H2O + IMP -> Inosine + Phosphate | cytosol | 3.1.3.5 | WP_066819002.1 | -
Insosine kinase | ATP + Inosine -> ADP + H+ + IMP | cytosol | 2.7.1.73 | WP_066825185.1 | -
Cytosine deaminase | Cytosine + H+ + H2O -> Ammonium + Uracil | cytosol | 3.5.4.1 | WP_066819600.1 | -
Cytidylate kinase (CMP) | ATP + CMP <-> ADP + CDP | cytosol | 2.7.4.25 | WP_066817329.1 | -
Nucleoside-diphosphate kinase (ATP:CDP) | ATP + CDP <-> ADP + CTP | cytosol | 2.7.4.6 | WP_066819859.1 | -
Nucleoside triphosphate pyrophosphorylase (ctp) | CTP + H2O -> CMP + H+ + Diphosphate | cytosol | 3.6.1.8 | WP_066819801.1 or WP_066827776.1 | -
Ribonucleoside-diphosphate reductase (CDP) | CDP + Reduced thioredoxin -> DCDP + H2O + Oxidized thioredoxin | cytosol | 1.17.4.1 | WP_066827275.1 | -
Cytidylate kinase (dCMP) | ATP + DCMP <-> ADP + DCDP | cytosol | 2.7.4.25 | WP_066817329.1 | -
Nucleoside-diphosphate kinase (ATP:dCDP) | ATP + DCDP <-> ADP + DCTP | cytosol | 2.7.4.6 | WP_066819859.1 | -
DCTP deaminase | DCTP + H+ + H2O -> DUTP + Ammonium | cytosol | 3.5.4.13 | WP_066824368.1 | -
DUTP diphosphatase | DUTP + H2O -> DUMP + H+ + Diphosphate | cytosol | 3.6.1.23 | WP_066824009.1 | -
5'-nucleotidase (dUMP) | DUMP + H2O -> Deoxyuridine + Phosphate | cytosol | 3.1.3.89 | WP_066819002.1 | -
Deoxyuridine kinase (ATP:Deoxyuridine) | ATP + Deoxyuridine -> ADP + DUMP + H+ | cytosol | 2.7.1.21 | WP_066827418.1 | -
Thymidylate synthase | DUMP + 5,10-Methylenetetrahydrofolate -> 7,8-Dihydrofolate + DTMP | cytosol | 2.1.1.45 | WP_066820437.1 | -
DTMP kinase | ATP + DTMP <-> ADP + DTDP | cytosol | 2.7.4.9 | WP_066819789.1 | -
Nucleoside-diphosphate kinase (ATP:dTDP) | ATP + DTDP <-> ADP + DTTP | cytosol | 2.7.4.6 | WP_066819859.1 | -
Nucleoside triphosphate pyrophosphorylase (dttp) | DTTP + H2O -> DTMP + H+ + Diphosphate | cytosol | 3.6.1.19 | WP_066819801.1 | -
5'-nucleotidase (dTMP) | DTMP + H2O -> Phosphate + Thymidine | cytosol | 3.1.3.89 | WP_066819002.1 | -
Thymidine kinase (ATP:thymidine) | ATP + Thymidine -> ADP + DTMP + H+ | cytosol | 2.7.1.21 | WP_066827418.1 | -
Nucleoside-diphosphate kinase (ATP:dUDP) | ATP + DUDP <-> ADP + DUTP | cytosol | 2.7.4.6 | WP_066819859.1 | -
Nucleoside triphosphate pyrophosphorylase (dctp) | DCTP + H2O -> DCMP + H+ + Diphosphate | cytosol | 3.6.1.65 | WP_066819801.1 or WP_066827776.1 | -
5'-nucleotidase (dCMP) | DCMP + H2O -> Deoxycytidine + Phosphate | cytosol | 3.1.3.89 | WP_066819002.1 | -
Deoxycytidine deaminase | Deoxycytidine + H+ + H2O -> Deoxyuridine + Ammonium | cytosol | 3.5.4.5 | WP_066824373.1 | -
Diguanylate cyclase | 2 GTP -> 2 Diphosphate + Cyclic diguanosine monophosphate | cytosol | - | WP_066816652.1 or WP_066816657.1 or WP_066819807.1 or WP_066822707.1 or WP_066822786.1 or WP_066824969.1 or WP_066826278.1 or WP_066827765.1 | -
GTP amine hydrolysis (spontaneous) | GTP + H+ + H2O -> Ammonium + XTP | cytosol | - | none (spontaneous) | -
Nucleoside triphosphate pyrophosphorylase (xtp) | H2O + XTP -> H+ + Diphosphate + Xanthosine 5'-phosphate | cytosol | 3.6.1.66 | WP_066827313.1 | -
5'-nucleotidase (XMP) | H2O + Xanthosine 5'-phosphate -> Phosphate + Xanthosine | cytosol | 3.1.3.5 | WP_066819002.1 | -
Guanine phosphoribosyltransferase | Guanine + 5-Phospho-alpha-D-ribose 1-diphosphate -> GMP + Diphosphate | cytosol | 2.4.2.8 | WP_066825444.1 | -
Guanylate kinase (GMP:ATP) | ATP + GMP <-> ADP + GDP | cytosol | 2.7.4.8 | WP_084250488.1 | -
5'-nucleotidase (GMP) | GMP + H2O -> Guanosine + Phosphate | cytosol | 3.1.3.5 | WP_066819002.1 | -
Guanosine kinase | ATP + Guanosine -> ADP + GMP + H+ | cytosol | 2.7.1.73 | WP_066825185.1 | -
Linear diguanylate phosphodiesterase | H2O + 5-Phosphoguanylyl(3->5)guanosine -> 2 GMP + H+ | cytosol | - | - | -
Nucleoside-diphosphate kinase (ATP:GDP) | ATP + GDP <-> ADP + GTP | cytosol | 2.7.4.6 | WP_066819859.1 | -
Nucleoside-diphosphate kinase (ATP:UDP) | ATP + UDP <-> ADP + UTP | cytosol | 2.7.4.6 | WP_066819859.1 | -
Nucleoside triphosphate pyrophosphorylase (utp) | H2O + UTP -> H+ + Diphosphate + UMP | cytosol | 3.6.1.8 | WP_066819801.1 | -
5'-nucleotidase (UMP) | H2O + UMP -> Phosphate + Uridine | cytosol | 3.1.3.5 | WP_066819002.1 | -
UMP kinase | ATP + UMP <-> ADP + UDP | cytosol | 2.7.4.4 | WP_066817329.1 or WP_066819766.1 | -
Nicotinate-nucleotide adenylyltransferase | ATP + H+ + Nicotinate D-ribonucleotide <-> Deamino-NAD+ + Diphosphate | cytosol | 2.7.7.18 | WP_066821409.1 | -
5'-nucleotidase (CMP) | CMP + H2O -> Cytidine + Phosphate | cytosol | 3.1.3.91 | WP_066819002.1 | -
Cytidine deaminase | Cytidine + H+ + H2O -> Ammonium + Uridine | cytosol | 3.5.4.5 | WP_066824373.1 | -
5'-nucleotidase (AMP) | AMP + H2O -> Adenosine + Phosphate | cytosol | 3.1.3.5 | WP_066819002.1 | -
Adenosine deaminase | Adenosine + H+ + H2O -> Inosine + Ammonium | cytosol | 3.5.4.4 | WP_066819945.1 | -
Adenosine kinase | Adenosine + ATP -> ADP + AMP + H+ | cytosol | 2.7.1.74 | WP_066816125.1 or WP_066823284.1 | -
Nucleoside triphosphate pyrophosphorylase (gtp) | GTP + H2O -> GMP + H+ + Diphosphate | cytosol | 3.6.1.8 | WP_066819801.1 or WP_066821845.1 | -
Nucleoside triphosphate pyrophosphorylase (atp) | ATP + H2O -> AMP + H+ + Diphosphate | cytosol | 3.6.1.8 | WP_066819801.1 | -
Ribonucleoside-diphosphate reductase (ADP) | ADP + Reduced thioredoxin -> DADP + H2O + Oxidized thioredoxin | cytosol | 1.17.4.1 | WP_066827275.1 | -
Deoxyadenylate kinase | ATP + DAMP <-> ADP + DADP | cytosol | 2.7.4.3 | WP_066816125.1 | -
Nucleoside-diphosphate kinase (ATP:dADP) | ATP + DADP <-> ADP + DATP | cytosol | 2.7.4.6 | WP_066819859.1 | -
DATP amine hydrolysis (spontaneous) | DATP + H+ + H2O -> DITP + Ammonium | cytosol | - | none (spontaneous) | -
Nucleoside triphosphate pyrophosphorylase (ditp) | DITP + H2O -> DIMP + H+ + Diphosphate | cytosol | 3.6.1.66 | WP_066827313.1 | -
5'-nucleotidase (dIMP) | DIMP + H2O -> Deoxyinosine + Phosphate | cytosol | - | WP_066819002.1 | -
Nucleoside triphosphate pyrophosphorylase (datp) | DATP + H2O -> DAMP + H+ + Diphosphate | cytosol | 3.6.1.19 | WP_066819801.1 | -
5'-nucleotidase (dAMP) | DAMP + H2O -> Deoxyadenosine + Phosphate | cytosol | 3.1.3.89 | WP_066819002.1 | -
Deoxyadenosine deaminase | Deoxyadenosine + H+ + H2O -> Deoxyinosine + Ammonium | cytosol | 3.5.4.4 | WP_066819945.1 | -
Ribonucleoside-diphosphate reductase (GDP) | GDP + Reduced thioredoxin -> DGDP + H2O + Oxidized thioredoxin | cytosol | 1.17.4.1 | WP_066827275.1 | -
Deoxyguanylate kinase (dGMP:ATP) | ATP + DGMP <-> ADP + DGDP | cytosol | 2.7.4.8 | WP_084250488.1 | -
Nucleoside-diphosphate kinase (ATP:dGDP) | ATP + DGDP <-> ADP + DGTP | cytosol | 2.7.4.6 | WP_066819859.1 | -
Nucleoside triphosphate pyrophosphorylase (dgtp) | DGTP + H2O -> DGMP + H+ + Diphosphate | cytosol | 3.6.1.19 | WP_066819801.1 or WP_066821845.1 | -
5'-nucleotidase (dGMP) | DGMP + H2O -> Deoxyguanosine + Phosphate | cytosol | 3.1.3.89 | WP_066819002.1 | -
Nucleoside triphosphate tripolyhydrolase | DGTP + H2O -> Deoxyguanosine + Inorganic triphosphate | cytosol | 3.1.5.1 | WP_066822800.1 | -
Ribonucleoside-diphosphate reductase (UDP) | Reduced thioredoxin + UDP -> DUDP + H2O + Oxidized thioredoxin | cytosol | 1.17.4.1 | WP_066827275.1 | -

Genes: WP_066819666.1, WP_066819945.1, WP_066816125.1, WP_066823284.1, WP_066825444.1, WP_066821701.1, WP_066819600.1, WP_066824373.1, WP_066817329.1, WP_066824368.1, WP_084250488.1, WP_066816652.1, WP_066816657.1, WP_066819807.1, WP_066822707.1, WP_066822786.1, WP_066824969.1, WP_066826278.1, WP_066827765.1, WP_066819789.1, WP_066827418.1, WP_066824009.1, WP_066825185.1, WP_066824674.1, WP_066826988.1, WP_066826989.1, WP_084250282.1, WP_066816333.1, WP_066824554.1, WP_066826878.1, WP_066819859.1, WP_066821409.1, WP_066819002.1, WP_066819801.1, WP_066821845.1, WP_066827313.1, WP_066827776.1, WP_066822800.1, WP_066827148.1, WP_066819664.1, WP_066827101.1, WP_066819934.1, WP_066825231.1, WP_066827275.1, WP_066820437.1, WP_066819766.1, WP_066819662.1

Subsystem: Nucleotide Salvage Pathway